A KEGG organism pathway
Organism: Haliaeetus albicilla (white-tailed eagle) (Eukaryotes > Animals > Birds > Accipitriformes)
Genes are placed on KEGG's reference pathway by orthology. The organism may not use every step.

[Reaction sequence 1]
Step 1: 1-Phosphatidyl-D-myo-inositol => (GlcNAc)1 (Ino-P)1. UDP-N-acetyl-D-glucosamine + 1-Phosphatidyl-D-myo-inositol <=> UDP + G00143 (R05916, EC 2.4.1.198). Catalysed by phosphatidylinositol N-acetylglucosaminyltransferase subunit A: PIGA (104313643); phosphatidylinositol N-acetylglucosaminyltransferase subunit H: PIGH (104323964); phosphatidylinositol N-acetylglucosaminyltransferase subunit Q: PIGQ (104322025); phosphatidylinositol N-acetylglucosaminyltransferase subunit P: PIGP (104315345); dolichol phosphate-mannose biosynthesis regulatory protein: DPM2 (104325743); phosphatidylinositol N-acetylglucosaminyltransferase subunit Y: PIGY (104313667).
Step 2: (GlcNAc)1 (Ino-P)1 => (GlcN)1 (Ino-P)1. G00143 + H2O <=> G00144 + Acetate (R05917, EC 3.5.1.89). Catalysed by N-acetylglucosaminylphosphatidylinositol deacetylase: PIGL (104312589).
Step 3: (GlcN)1 (Ino-P)1 => (GlcN)1 (Ino(acyl)-P)1. G00144 + Palmitoyl-CoA <=> G00145 + CoA (R05918, EC 2.3.-.-). Catalysed by glucosaminylphosphatidylinositol acyltransferase: PIGW (104310675).
Step 4: (GlcN)1 (Ino(acyl)-P)1 => (GlcN)1 (Ino(acyl)-P)1 (Man)1. Dolichyl phosphate D-mannose + G00145 <=> Dolichyl phosphate + G00146 (R05919, EC 2.4.1.-). Catalysed by GPI mannosyltransferase 1 subunit X: PIGX (104312408).
Step 5: (GlcN)1 (Ino(acyl)-P)1 (Man)1 <=> (GlcN)1 (Ino(acyl)-P)1 (Man)2. G00146 + Dolichyl phosphate D-mannose <=> G13128 + Dolichyl phosphate (R12350, EC 2.4.1.-). Catalysed by GPI mannosyltransferase 2: PIGV (104324320).
Step 6: (GlcN)1 (Ino(acyl)-P)1 (Man)2 <=> (GlcN)1 (Ino(acyl)-P)1 (Man)2 (EtN)1 (P)1. G13128 + Phosphatidylethanolamine <=> G00148 + 1,2-Diacyl-sn-glycerol (R12351, EC 2.7.-.-). Catalysed by GPI ethanolamine phosphate transferase 1: PIGN (104321210).
Step 7: (GlcN)1 (Ino(acyl)-P)1 (Man)2 (EtN)1 (P)1 => (GlcN)1 (Ino(acyl)-P)1 (Man)3 (EtN)1 (P)1. Dolichyl phosphate D-mannose + G00148 <=> Dolichyl phosphate + G00149 (R05922, EC 2.4.1.-). Catalysed by GPI mannosyltransferase 3: PIGB (104325470).
Step 8: (GlcN)1 (Ino(acyl)-P)1 (Man)3 (EtN)1 (P)1 => (GlcN)1 (Ino(acyl)-P)1 (Man)3 (EtN)2 (P)2. Phosphatidylethanolamine + G00149 <=> 1,2-Diacyl-sn-glycerol + G13044 (R08107, EC 2.7.-.-). Catalysed by GPI ethanolamine phosphate transferase 2/3 subunit F: PIGF (104311339); GPI ethanolamine phosphate transferase 3 subunit O: PIGO (104314750).
Step 9: (GlcN)1 (Ino(acyl)-P)1 (Man)3 (EtN)2 (P)2 => (GlcN)1 (Ino(acyl)-P)1 (Man)3 (EtN)3 (P)3. Phosphatidylethanolamine + G13044 <=> 1,2-Diacyl-sn-glycerol + G13152 (R12702, EC 2.7.-.-). Catalysed by GPI ethanolamine phosphate transferase 2/3 subunit F: PIGF.

[Reaction sequence 2 (genes listed for only part of it)]
Step 1: C22970 => C22971. C22970 + H2O <=> C22971 + Hexadecanoic acid (R13398, EC 3.-.-.-). Catalysed by GPI inositol-deacylase: PGAP1 (104310984).
Step 2: C22971 => C22963. C22971 + H2O <=> C22963 + Ethanolamine phosphate (R13399, EC 3.1.-.-). Catalysed by ethanolamine phosphate phosphodiesterase: MPPE1 (104315479).
Step 3: C22963 => C22964. Reaction R13394. No gene is listed for this step.
Step 4: C22964 => C22965. C22964 + Stearoyl-CoA <=> C22965 + CoA (R13396, EC 2.3.1.-). Catalysed by post-GPI attachment to proteins factor 2: PGAP2 (104312191).

[Further reactions]
(GlcN)1 (Ino-P)1 => 6-(alpha-D-glucosaminyl)-1D-myo-inositol. G00144 + H2O <=> 6-(alpha-D-glucosaminyl)-1D-myo-inositol + Phosphatidate (R06623, EC 3.1.4.50). Catalysed by glycosylphosphatidylinositol phospholipase D: GPLD1 (104313504).
Dolichyl phosphate D-mannose + (GlcN)1 (Ino(acyl)-P)1 (Man)3 (EtN)1 (P)1 => (GlcN)1 (Ino(acyl)-P)1 (Man)4 (EtN)1 (P)1. Dolichyl phosphate D-mannose + G00149 <=> Dolichyl phosphate + G00140 (R07129, EC 2.4.1.-). Catalysed by GPI mannosyltransferase 4: PIGZ (104311765).
(GlcN)1 (Ino(acyl)-P)1 (Man)4 (EtN)1 (P)1 + Phosphatidylethanolamine => (GlcN)1 (Ino(acyl)-P)1 (Man)4 (EtN)2 (P)2. Phosphatidylethanolamine + G00140 <=> 1,2-Diacyl-sn-glycerol + G00141 (R05923, EC 2.7.-.-). Catalysed by GPI ethanolamine phosphate transferase 2/3 subunit F: PIGF; GPI ethanolamine phosphate transferase 3 subunit O: PIGO.
(GlcN)1 (Ino(acyl)-P)1 (Man)4 (EtN)2 (P)2 + Phosphatidylethanolamine => (GlcN)1 (Ino(acyl)-P)1 (Man)4 (EtN)3 (P)3. Phosphatidylethanolamine + G00141 <=> 1,2-Diacyl-sn-glycerol + G00151 (R05924, EC 2.7.-.-). Catalysed by GPI ethanolamine phosphate transferase 2/3 subunit F: PIGF.
C22972 => Hexadecanoic acid + C22966. C22972 + H2O <=> C22966 + Hexadecanoic acid (R12687, EC 3.-.-.-). Catalysed by GPI inositol-deacylase: PGAP1.

[Other genes on the map]
PIGS (104318781): LOW QUALITY PROTEIN: GPI transamidase component PIG-S [K05291]
PIGT (104315306): GPI transamidase component PIG-T [K05292]
PIGU (104316419): phosphatidylinositol glycan anchor biosynthesis class U protein [K05293]

Name of this pathway: Glycosylphosphatidylinositol (GPI)-anchor biosynthesis - Haliaeetus albicilla (white-tailed eagle)
KEGG pathway hald00563
Class: Metabolism > Glycan biosynthesis and metabolism
